L-proline biosynthesis in Candidatus Kuenenia stuttgartensis

Class: Amino-acid biosynthesis. Proteins placed by automatic annotation (unreviewed entries).

Sub-pathway: L-glutamate 5-semialdehyde from L-glutamate
Step 1 of 2: glutamate 5-kinase (EC 2.7.2.11). Genes: proB (KSMBR1_4092, A0A2C9CLD4)
  L-glutamate + ATP = L-glutamyl 5-phosphate + ADP [RHEA:14877]
Step 2 of 2: glutamate-5-semialdehyde dehydrogenase (EC 1.2.1.41). Genes: proA (KSMBR1_1284, A0A2C9CDK8)
  L-glutamate 5-semialdehyde + phosphate + NADP(+) = L-glutamyl 5-phosphate + NADPH + H(+) [RHEA:19541]

Sub-pathway: L-proline from L-glutamate 5-semialdehyde
Step 1 of 1: pyrroline-5-carboxylate reductase (EC 1.5.1.2). Genes: proC (KSMBR1_1754, A0A2C9CFA5)
  L-proline + NADP(+) = (S)-1-pyrroline-5-carboxylate + NADPH + 2 H(+) [RHEA:14109]
  L-proline + NAD(+) = (S)-1-pyrroline-5-carboxylate + NADH + 2 H(+) [RHEA:14105]
